Tricarboxylic acid cycle in Nitrosopumilus zosterae

Class: Carbohydrate metabolism. Proteins placed by automatic annotation (unreviewed entries).

Sub-pathway: isocitrate from oxaloacetate
Step 1 of 2: citrate synthase (unknown stereospecificity) (EC 2.3.3.16); citrate (Si)-synthase (EC 2.3.3.1). Genes: NZNM25_15000 (A0A2S2KST1)
  oxaloacetate + acetyl-CoA + H2O = citrate + CoA + H(+) [RHEA:16845]

Sub-pathway: succinate from succinyl-CoA (ligase route)
Step 1 of 1: succinate--CoA ligase (ADP-forming) (EC 6.2.1.5); succinate--CoA ligase (GDP-forming) (EC 6.2.1.4). Genes: sucD (NZNM25_07730, A0A2S2KQN6)
  succinate + ATP + CoA = succinyl-CoA + ADP + phosphate [RHEA:17661]
  GTP + succinate + CoA = succinyl-CoA + GDP + phosphate [RHEA:22120]
